Organism: Veillonella rodentium. Proteins placed by automatic annotation (unreviewed entries).

Sub-pathway: UMP from uracil
Step 1 of 1: uracil phosphoribosyltransferase (EC 2.4.2.9). Genes: upp (SAMEA44547418_01161, A0A239ZA89)
  UMP + diphosphate = 5-phospho-alpha-D-ribose 1-diphosphate + uracil [RHEA:13017]

Pathway: UMP biosynthesis via salvage pathway (pyrimidine metabolism) in Veillonella rodentium.
